Polypeptide chain elongation in Nonomuraea muscovyensis

Class: Protein biosynthesis. Proteins placed by automatic annotation (unreviewed entries).

Other members. Genes: efp (FHU36_000507, A0A7X0EU31)
